Dopamine biosynthesis in Bagarius yarrelli

Class: Catecholamine biosynthesis. Proteins placed by automatic annotation (unreviewed entries).

Other members. Genes: Baya_4950 (A0A556TRK0)
